Organism: Saprospira grandis Lewin, genome GCF_000250635.1 (Bacteroidota); 2 of 4 orthologous groups of one pathway present.

- FhaC, Two-partner (type Vb) secretion system  protein, HlyB/FhaC/ShlB/HecB family (COG2831): SGRA_RS04125 (WP_015691325.1, 460 aa)
- TamB, Autotransporter translocation and assembly protein TamB (COG2911): SGRA_RS06815 (WP_245538653.1, 1685 aa)
Not found in this genome: Hia (COG5295), EstA (COG5571)

Pathway or system: Type V secretion system.
